Terpenoid backbone biosynthesis - Macrobrachium nipponense (oriental river prawn)
KEGG pathway mnz00900
Organism: Macrobrachium nipponense (oriental river prawn) (Eukaryotes > Animals > other Arthropods > Crustaceans)
Projected from a reference pathway through KEGG orthologs, so not all of it need apply to this organism.
Class: Metabolism > Metabolism of terpenoids and polyketides

## C5 isoprenoid biosynthesis, mevalonate pathway (module M00095, complete in this genome)
(1) Acetyl-CoA <=> Acetoacetyl-CoA. 2 Acetyl-CoA <=> CoA + Acetoacetyl-CoA (R00238, EC 2.3.1.9). Catalysed by acetyl-CoA C-acetyltransferase: Acat1 (135200876), Acat2 (135216329).
(2) Acetoacetyl-CoA + Acetyl-CoA => (S)-3-Hydroxy-3-methylglutaryl-CoA. (S)-3-Hydroxy-3-methylglutaryl-CoA + CoA <=> Acetyl-CoA + H2O + Acetoacetyl-CoA (R01978, EC 2.3.3.10). Catalysed by hydroxymethylglutaryl-CoA synthase: 135205819.
(3) (S)-3-Hydroxy-3-methylglutaryl-CoA => (R)-Mevalonate. (R)-Mevalonate + CoA + 2 NADP+ <=> (S)-3-Hydroxy-3-methylglutaryl-CoA + 2 NADPH + 2 H+ (R02082, EC 1.1.1.34). Catalysed by hydroxymethylglutaryl-CoA reductase (NADPH): Hmgcr (135218347).
(4) (R)-Mevalonate => (R)-5-Phosphomevalonate. ATP + (R)-Mevalonate <=> ADP + (R)-5-Phosphomevalonate (R02245, EC 2.7.1.36). Catalysed by mevalonate kinase: 135209171.
(5) (R)-5-Phosphomevalonate => (R)-5-Diphosphomevalonate. ATP + (R)-5-Phosphomevalonate <=> ADP + (R)-5-Diphosphomevalonate (R03245, EC 2.7.4.2). Catalysed by phosphomevalonate kinase: 135209660.
(6) (R)-5-Diphosphomevalonate => Isopentenyl diphosphate. ATP + (R)-5-Diphosphomevalonate <=> ADP + Orthophosphate + Isopentenyl diphosphate + CO2 (R01121, EC 4.1.1.33). Catalysed by diphosphomevalonate decarboxylase: Mvd (135199881).
(7) Isopentenyl diphosphate <=> Dimethylallyl diphosphate (R01123, EC 5.3.3.2). Catalysed by isopentenyl-diphosphate Delta-isomerase: Idi (135198159).

## Further reactions
trans,trans-Farnesyl diphosphate => ditrans,polycis-Polyprenyl diphosphate. trans,trans-Farnesyl diphosphate + n Isopentenyl diphosphate <=> ditrans,polycis-Polyprenyl diphosphate + n Diphosphate (R05556, EC 2.5.1.87). Catalysed by ditrans,polycis-polyprenyl diphosphate synthase: Dhdds (135219109); dehydrodolichyl diphosphate syntase complex subunit NUS1: Tango14 (135196440).
trans,trans-Farnesyl diphosphate => all-trans-Decaprenyl diphosphate. trans,trans-Farnesyl diphosphate + 7 Isopentenyl diphosphate <=> all-trans-Decaprenyl diphosphate + 7 Diphosphate (R09249, EC 2.5.1.91). Catalysed by decaprenyl-diphosphate synthase subunit 1: qless (135219399); decaprenyl-diphosphate synthase subunit 2: Pdss2 (135205350).
trans,trans-Farnesyl diphosphate => S-Farnesyl protein. trans,trans-Farnesyl diphosphate + Protein-cysteine <=> S-Farnesyl protein + Diphosphate (R09844, EC 2.5.1.58). Catalysed by protein farnesyltransferase subunit beta: Fntb (135207886); protein farnesyltransferase/geranylgeranyltransferase type-1 subunit alpha: 135215796.
S-Farnesyl protein => Protein C-terminal S-farnesyl-L-cysteine. S-Farnesyl protein + H2O <=> Protein C-terminal S-farnesyl-L-cysteine + Peptide (R09845, EC 3.4.24.84). Catalysed by STE24 endopeptidase: 135218797; intramembrane prenyl-peptidase: Sras (135206124).
Protein C-terminal S-farnesyl-L-cysteine => Protein C-terminal S-farnesyl-L-cysteine methyl ester. S-Adenosyl-L-methionine + Protein C-terminal S-farnesyl-L-cysteine <=> S-Adenosyl-L-homocysteine + Protein C-terminal S-farnesyl-L-cysteine methyl ester (R04496, EC 2.1.1.100). Catalysed by protein-S-isoprenylcysteine O-methyltransferase: ste14 (135201960).

## Modules complete in this genome
C5 isoprenoid biosynthesis, mevalonate pathway (M00095)
